One subsystem of EMBL GEMs Thioalkalivibrio paradoxus ARh 1, a genome-scale metabolic model of Thioalkalivibrio paradoxus ARh 1: 3 reactions and 2 genes.
The model file names no subsystems; reactions are grouped by the subsystem or pathway that their identifiers have in BiGG, VMH, KEGG or MetaCyc, so a group may be only a fragment of its pathway.

1. HSDx, EC 1.1.1.3
   L-Homoserine + NAD+ <=> L-Aspartate 4-semialdehyde + H+ + NADH  (cytosol)
   Genes: WP_006749008.1

2. L-allo-Threonine Aldolase, EC 4.1.2.5
   L-Allo-threonine => Acetaldehyde + Glycine  (cytosol)
   Genes: WP_006748818.1

3. Threonine aldolase, EC 4.1.2.5
   L-Threonine => Acetaldehyde + Glycine  (cytosol)
   Genes: WP_006748818.1

Subsystem: Glycine, serine, alanine, and threonine metabolism